MapMan bin: Protein translocation > nucleus > nucleocytoplasmic transport > cargo receptor activities > transport karyopherin (XPO5)
Species: Panicum hallii
Database: MapMan bin assignment (PLAZA 5.0)
Identifier: 23.5.1.2.13
Parent bin: Protein translocation > nucleus > nucleocytoplasmic transport > cargo receptor activities

Genes assigned to this bin (1):
- Pahal.5G358700
